Organism: Methanosphaera stadtmanae DSM 3091. Proteins placed by automatic annotation (unreviewed entries).

Member: lipid II isoglutaminyl synthase (glutamine-hydrolyzing) (EC 6.3.5.13); glutaminase (EC 3.5.1.2). Genes: gatD (Msp_0580, Q2NGS5)
  beta-D-GlcNAc-(1->4)-Mur2Ac(oyl-L-Ala-gamma-D-Glu-L-Lys-D-Ala-D-Ala)-di-trans,octa-cis-undecaprenyl diphosphate + L-glutamine + ATP + H2O = beta-D-GlcNAc-(1->4)-Mur2Ac(oyl-L-Ala-D-isoglutaminyl-L-Lys-D-Ala-D-Ala)-di-trans,octa-cis-undecaprenyl diphosphate + L-glutamate + ADP + phosphate + H(+) [RHEA:57928]
  L-glutamine + H2O = L-glutamate + NH4(+) [RHEA:15889]
Member: lipid II isoglutaminyl synthase (glutamine-hydrolyzing) (EC 6.3.5.13). Genes: murT (Msp_0581, Q2NGS4)
  beta-D-GlcNAc-(1->4)-Mur2Ac(oyl-L-Ala-gamma-D-Glu-L-Lys-D-Ala-D-Ala)-di-trans,octa-cis-undecaprenyl diphosphate + L-glutamine + ATP + H2O = beta-D-GlcNAc-(1->4)-Mur2Ac(oyl-L-Ala-D-isoglutaminyl-L-Lys-D-Ala-D-Ala)-di-trans,octa-cis-undecaprenyl diphosphate + L-glutamate + ADP + phosphate + H(+) [RHEA:57928]
  beta-D-GlcNAc-(1->4)-Mur2Ac(oyl-L-Ala-gamma-D-Glu-L-Lys-D-Ala-D-Ala)-di-trans,octa-cis-undecaprenyl diphosphate + ATP = beta-D-GlcNAc-(1->4)-Mur2Ac(oyl-L-Ala-gamma-D-O-P-Glu-L-Lys-D-Ala-D-Ala)-di-trans,octa-cis-undecaprenyl diphosphate + ADP [RHEA:59488]
  beta-D-GlcNAc-(1->4)-Mur2Ac(oyl-L-Ala-gamma-D-O-P-Glu-L-Lys-D-Ala-D-Ala)-di-trans,octa-cis-undecaprenyl diphosphate + NH4(+) = beta-D-GlcNAc-(1->4)-Mur2Ac(oyl-L-Ala-D-isoglutaminyl-L-Lys-D-Ala-D-Ala)-di-trans,octa-cis-undecaprenyl diphosphate + phosphate + H(+) [RHEA:57932]

Pathway: peptidoglycan biosynthesis (cell wall biogenesis) in Methanosphaera stadtmanae DSM 3091.
